N(7)-methylguanine-tRNA biosynthesis in Pseudomonas batumici

Class: tRNA modification. Proteins placed by automatic annotation (unreviewed entries).

Member: tRNA (guanine(46)-N(7))-methyltransferase (EC 2.1.1.33). Genes: trmB (UCMB321_5155, A0A0C2I6U7)
  guanosine(46) in tRNA + S-adenosyl-L-methionine = N(7)-methylguanosine(46) in tRNA + S-adenosyl-L-homocysteine [RHEA:42708]
